Glycine, serine and threonine metabolism - Paenibacillus polygoni
KEGG pathway ppog00260
Organism: Paenibacillus polygoni (Prokaryotes > Bacteria > Bacilli > Paenibacillus)
Genes are placed on KEGG's reference pathway by orthology. The organism may not use every step.
Class: Metabolism > Amino acid metabolism

Threonine biosynthesis, aspartate => homoserine => threonine (module M00018, complete in this genome):
(1) L-Aspartate => 4-Phospho-L-aspartate. ATP + L-Aspartate <=> ADP + 4-Phospho-L-aspartate (R00480, EC 2.7.2.4). Catalysed by aspartate kinase: dapG (QPK24_09215), QPK24_16810.
(2) 4-Phospho-L-aspartate => L-Aspartate 4-semialdehyde. L-Aspartate 4-semialdehyde + Orthophosphate + NADP+ <=> 4-Phospho-L-aspartate + NADPH + H+ (R02291, EC 1.2.1.11). Catalysed by aspartate-semialdehyde dehydrogenase: asd (QPK24_11580).
(3) L-Aspartate 4-semialdehyde <=> L-Homoserine. L-Homoserine + NAD+ <=> L-Aspartate 4-semialdehyde + NADH + H+ (R01773, EC 1.1.1.3). Catalysed by homoserine dehydrogenase: QPK24_19105. Alternatively: L-Homoserine + NADP+ <=> L-Aspartate 4-semialdehyde + NADPH + H+ (R01775, EC 1.1.1.3). Catalysed by homoserine dehydrogenase: QPK24_19105.
(4) L-Homoserine => O-Phospho-L-homoserine. ATP + L-Homoserine <=> ADP + O-Phospho-L-homoserine (R01771, EC 2.7.1.39). Catalysed by homoserine kinase: thrB (QPK24_19100).
(5) O-Phospho-L-homoserine => L-Threonine. O-Phospho-L-homoserine + H2O <=> L-Threonine + Orthophosphate (R01466, EC 4.2.3.1). Catalysed by threonine synthase: thrC (QPK24_07440).

Ectoine biosynthesis, aspartate => ectoine (module M00033, complete in this genome):
(1) L-Aspartate => 4-Phospho-L-aspartate. Reaction R00480 (dapG, QPK24_16810), as in step 1 of module M00018.
(2) 4-Phospho-L-aspartate => L-Aspartate 4-semialdehyde. Reaction R02291 (asd), as in step 2 of module M00018.
(3) L-Aspartate 4-semialdehyde => L-2,4-Diaminobutanoate. L-Glutamate + L-Aspartate 4-semialdehyde <=> 2-Oxoglutarate + L-2,4-Diaminobutanoate (R06977, EC 2.6.1.76). Catalysed by diaminobutyrate-2-oxoglutarate transaminase: ectB (QPK24_10430).
(4) L-2,4-Diaminobutanoate => N(gamma)-Acetyldiaminobutyrate. L-2,4-Diaminobutanoate + Acetyl-CoA <=> N(gamma)-Acetyldiaminobutyrate + CoA (R06978, EC 2.3.1.178). Catalysed by L-2,4-diaminobutyric acid acetyltransferase: ectA (QPK24_10425).
(5) N(gamma)-Acetyldiaminobutyrate => Ectoine. N(gamma)-Acetyldiaminobutyrate <=> H2O + Ectoine (R06979, EC 4.2.1.108). Catalysed by L-ectoine synthase: QPK24_10435.

Serine biosynthesis, glycerate-3P => serine (module M00020, complete in this genome):
(1) 3-Phospho-D-glycerate <=> 3-Phosphonooxypyruvate. 3-Phospho-D-glycerate + NAD+ <=> 3-Phosphonooxypyruvate + NADH + H+ (R01513, EC 1.1.1.95). Catalysed by D-3-phosphoglycerate dehydrogenase / 2-oxoglutarate reductase: serA (QPK24_16410).
(2) 3-Phosphonooxypyruvate <=> O-Phospho-L-serine. O-Phospho-L-serine + 2-Oxoglutarate <=> 3-Phosphonooxypyruvate + L-Glutamate (R04173, EC 2.6.1.52). Catalysed by phosphoserine aminotransferase: serC (QPK24_07360).
(3) O-Phospho-L-serine => L-Serine. O-Phospho-L-serine + H2O <=> L-Serine + Orthophosphate (R00582, EC 3.1.3.3). Catalysed by phosphoserine phosphatase: QPK24_06340; phosphoserine phosphatase: QPK24_15605.

Further reactions:
  Glycine <=> L-Serine. 5,10-Methylenetetrahydrofolate + Glycine + H2O <=> Tetrahydrofolate + L-Serine (R00945, EC 2.1.2.1). Catalysed by glycine hydroxymethyltransferase: glyA (QPK24_21910).
  L-Serine => Pyruvate. L-Serine <=> Pyruvate + Ammonia (R00220, EC 4.3.1.17, 4.3.1.19). Catalysed by L-serine dehydratase: sdaAB (QPK24_02055), sdaAA (QPK24_02060); threonine dehydratase: ilvA (QPK24_03185).
  Dihydrolipoylprotein => Lipoylprotein. Dihydrolipoylprotein + NAD+ <=> Lipoylprotein + NADH + H+ (R03815, EC 1.8.1.4). Catalysed by dihydrolipoyl dehydrogenase: lpdA (QPK24_15430), lpdA (QPK24_16645).
  Ectoine => 5-Hydroxyectoine. Ectoine + 2-Oxoglutarate + Oxygen <=> 5-Hydroxyectoine + Succinate + CO2 (R08050, EC 1.14.11.55). Catalysed by ectoine hydroxylase: thpD (QPK24_10440).
  L-Threonine => 2-Oxobutanoate. L-Threonine <=> 2-Oxobutanoate + Ammonia (R00996, EC 4.3.1.19). Catalysed by threonine dehydratase: ilvA.
  L-Serine => Phosphatidylserine. CDP-diacylglycerol + L-Serine <=> CMP + Phosphatidylserine (R01800, EC 2.7.8.8). Catalysed by CDP-diacylglycerol---serine O-phosphatidyltransferase: pssA (QPK24_21305).
  L-Serine => L-Tryptophan. L-Serine + Indoleglycerol phosphate <=> L-Tryptophan + D-Glyceraldehyde 3-phosphate + H2O (R02722, EC 4.2.1.20). Catalysed by tryptophan synthase alpha chain: trpA (QPK24_16200); tryptophan synthase beta chain: trpB (QPK24_16205).
  D-Glycerate => 2-Phospho-D-glycerate. D-Glycerate + ATP <=> 2-Phospho-D-glycerate + ADP (R08572, EC 2.7.1.165). Catalysed by glycerate 2-kinase: QPK24_06685.
  2-Phospho-D-glycerate <=> 3-Phospho-D-glycerate (R01518, EC 5.4.2.11, 5.4.2.12). Catalysed by 2,3-bisphosphoglycerate-dependent phosphoglycerate mutase: gpmA (QPK24_01740), QPK24_09910, QPK24_11140; 2,3-bisphosphoglycerate-independent phosphoglycerate mutase: gpmI (QPK24_00865).

Modules complete in this genome:
  Serine biosynthesis, glycerate-3P => serine (M00020)
  Ectoine biosynthesis, aspartate => ectoine (M00033)
  Threonine biosynthesis, aspartate => homoserine => threonine (M00018)
